One subsystem of EMBL GEMs Proteiniclasticum ruminis DSM 24773, a genome-scale metabolic model of Proteiniclasticum ruminis DSM 24773: 6 reactions and 3 genes.
The model file names no subsystems; reactions are grouped by the subsystem or pathway that their identifiers have in BiGG, VMH, KEGG or MetaCyc, so a group may be only a fragment of its pathway.

reaction | equation | compartment | EC | gene rule | PMID
3 hydroxyisobutyrate dehydrogenase | NAD+ + 3-Hydroxy-2-methylpropanoate → H+ + NADH + 2R 2 Methyl 3 oxopropanoate | cytosol | - | - | -
Imidazolonepropionase | H2O + 4-Imidazolone-5-propanoate → N-Formimidoyl-L-glutamate | cytosol | 3.5.2, 3.5.2.7 | WP_031576391.1 | -
Methylmalonate semialdehyde dehydrogenase  acylating | CoA + NAD+ + S Methylmalonate semialdehyde → CO2 + NADH + Propanoyl-CoA | cytosol | - | WP_031577640.1 | -
5 deoxyribos 5 ylhomocysteinase | H2O + S-Ribosyl-L-homocysteine → L-Homocysteine + D-Ribose | cytosol | 4.4.1.21 | - | -
L methionine R oxide reductase  trdrd | Reduced thioredoxin + L methionine R oxide → H2O + L-Methionine + Oxidized thioredoxin | cytosol | - | WP_051651629.1 | -
L methionine R oxide  H2O2 | Hydrogen peroxide + L-Methionine → H2O + L methionine R oxide | cytosol | - | WP_051651629.1 | -

Subsystem: Amino acids and related molecules